Pathway: Carbapenem biosynthesis - Belliella baltica
KEGG pathway bbd00332
Organism: Belliella baltica (Prokaryotes > Bacteria > Bacteroidota > Belliella)
Derived from the reference map by orthology, which does not show that the pathway is active here.
Class: Metabolism > Biosynthesis of other secondary metabolites

Carbapenems are broad-spectrum beta-lactam antibiotics, which are often considered as the antibiotics of last resort. A naturally occurring carbapenem, thienamycin, was first discovered in Streptomyces cattleya. This diagram shows how a simple carbapenem, carbapenem-3-carboxylate, is synthesized from malonyl-CoA and pyrroline-5-carboxylate. For structurally complex carbapenems, such as thienamycin, olivanic acid, epi-thienamycin and carbapenems of the OA-6129 group, uncertainty remains about the mechanism and timing for the inversion of the C-5 carbapenam bridgehead, the desaturation of the C-2/C-3 bond and the attachment of the C-2 and C-6 side chains.

Reactions:
- L-Glutamate => L-Glutamyl 5-phosphate. ATP + L-Glutamate <=> ADP + L-Glutamyl 5-phosphate (R00239, EC 2.7.2.11). Catalysed by glutamate 5-kinase: Belba_3434.
- L-Glutamyl 5-phosphate => L-Glutamate 5-semialdehyde. L-Glutamate 5-semialdehyde + Orthophosphate + NADP+ <=> L-Glutamyl 5-phosphate + NADPH + H+ (R03313, EC 1.2.1.41). Catalysed by glutamate-5-semialdehyde dehydrogenase: Belba_3435.
